Pathway: Pentose phosphate pathway - Corynebacterium lehmanniae WGS1525
KEGG pathway cleh00030
Organism: Corynebacterium lehmanniae WGS1525
Genes are placed on KEGG's reference pathway by orthology. The organism may not use every step.
Only part of this genome's gene assignments is listed here.
Class: Metabolism > Carbohydrate metabolism

[Pentose phosphate pathway, oxidative phase, glucose-6P => ribulose-5P (module M00006, partly present)]
1) beta-D-Glucose 6-phosphate => D-Glucono-1,5-lactone 6-phosphate. Reaction R02736 or R10907.
2) D-Glucono-1,5-lactone 6-phosphate => 6-Phospho-D-gluconate. Reaction R02035.
3) 6-Phospho-D-gluconate => D-Ribulose 5-phosphate. 6-Phospho-D-gluconate + NADP+ <=> D-Ribulose 5-phosphate + CO2 + NADPH + H+ (R01528, EC 1.1.1.44). Catalysed by 6-phosphogluconate dehydrogenase: gndA (ACF3NP_04170). Alternatively: 6-Phospho-D-gluconate + NAD+ <=> D-Ribulose 5-phosphate + CO2 + NADH + H+ (R10221, EC 1.1.1.343). Catalysed by 6-phosphogluconate dehydrogenase: gndA.

[Further reactions]
alpha-D-Ribose 1-phosphate <=> D-Ribose 5-phosphate (R01057, EC 5.4.2.2). Catalysed by phosphoglucomutase: pgm (ACF3NP_00630).
